Pathway: Mucin type O-glycan biosynthesis - Chelonoidis abingdonii (Abingdon island giant tortoise)
KEGG pathway cabi00512
Organism: Chelonoidis abingdonii (Abingdon island giant tortoise) (Eukaryotes > Animals > Reptiles > Testudines)
Derived from the reference map by orthology, which does not show that the pathway is active here.
Class: Metabolism > Glycan biosynthesis and metabolism

O-glycan biosynthesis, mucin type core (module M00056, partly present)
1. [Protein]-L-serine + UDP-N-acetyl-D-galactosamine => Tn antigen. UDP-N-acetyl-D-galactosamine + [Protein]-L-serine <=> UDP + Tn antigen (R05907, EC 2.4.1.41). Catalysed by polypeptide N-acetylgalactosaminyltransferase: GALNT18 (116814785), GALNT13 (116815454), GALNT1 (116815590), GALNT12 (116816422), GALNT11 (116817571), GALNT3 (116819297), GALNT17 (116821357), GALNT16 (116821507), GALNTL6 (116824691), GALNT7 (116824701), GALNT6 (116828523), GALNT8 (116828896), GALNT5 (116829982), GALNT4 (116830755), GALNT14 (116835405), GALNT10 (116836118), GALNT15 (116837028), GALNT9 (116839951), GALNT2 (116840026).
2. Tn antigen => Thomsen-Friedenreich antigen. UDP-D-galactose + Tn antigen <=> UDP + Thomsen-Friedenreich antigen (R05908, EC 2.4.1.122). Catalysed by glycoprotein-N-acetylgalactosamine 3-beta-galactosyltransferase: 116818854, 116818862, C1GALT1 (116823657), 116828554; C1GALT1-specific chaperone 1: C1GALT1C1 (116817174).
3. Thomsen-Friedenreich antigen => (Gal)1 (GalNAc)1 (GlcNAc)1 (Ser/Thr)1. UDP-N-acetyl-D-glucosamine + Thomsen-Friedenreich antigen <=> UDP + G00025 (R05912, EC 2.4.1.102). Catalysed by beta-1,3-galactosyl-O-glycosyl-glycoprotein beta-1,6-N-acetylglucosaminyltransferase: GCNT1 (116821608); N-acetylglucosaminyltransferase 3, mucin type: GCNT3 (116835588); beta-1,6-N-acetylglucosaminyltransferase 4: 116816477.
4. From the product of step 1: Tn antigen => (GalNAc)1 (GlcNAc)1 (Ser/Thr)1. Reaction R05909. No gene is listed for this step.
5. (GalNAc)1 (GlcNAc)1 (Ser/Thr)1 => (GalNAc)1 (GlcNAc)2 (Ser/Thr)1. UDP-N-acetyl-D-glucosamine + G00028 <=> UDP + G00029 (R05915, EC 2.4.1.148). Catalysed by N-acetylglucosaminyltransferase 3, mucin type: GCNT3.
6. From the product of step 1: Tn antigen => (GalNAc)1 (GlcNAc)1 (Ser/Thr)1. UDP-N-acetyl-D-glucosamine + Tn antigen <=> UDP + G00031 (R05910, EC 2.4.1.102). Catalysed by beta-1,3-galactosyl-O-glycosyl-glycoprotein beta-1,6-N-acetylglucosaminyltransferase: GCNT1.

Further reactions
  Tn antigen => Sialyl-Tn antigen. CMP-N-acetylneuraminate + Tn antigen <=> CMP + Sialyl-Tn antigen (R05911, EC 2.4.3.3). Catalysed by alpha-N-acetylgalactosaminide alpha-2,6-sialyltransferase (sialyltransferase 7A): ST6GALNAC1 (116832291).
  Thomsen-Friedenreich antigen => Sialyl T antigen. CMP-N-acetylneuraminate + Thomsen-Friedenreich antigen <=> CMP + Sialyl T antigen (R05913, EC 2.4.3.4). Catalysed by beta-galactoside alpha-2,3-sialyltransferase (sialyltransferase 4A): ST3GAL1 (116820761); beta-galactoside alpha-2,3-sialyltransferase (sialyltransferase 4B): ST3GAL2 (116833718).
  Sialyl T antigen => (Gal)1 (GalNAc)1 (Neu5Ac)2 (Ser/Thr)1. CMP-N-acetylneuraminate + Sialyl T antigen <=> CMP + G00027 (R05914, EC 2.4.3.3, 2.4.3.7). Catalysed by N-acetylgalactosaminide alpha-2,6-sialyltransferase (sialyltransferase 7C): ST6GALNAC3 (116825857); N-acetylgalactosaminide alpha-2,6-sialyltransferase (sialyltransferase 7D): ST6GALNAC4 (116835153); alpha-N-acetylgalactosaminide alpha-2,6-sialyltransferase (sialyltransferase 7A): ST6GALNAC1; alpha-N-acetylgalactosaminide alpha-2,6-sialyltransferase (sialyltransferase 7B): ST6GALNAC2 (116832225), 116834890.
  Thomsen-Friedenreich antigen => (Gal)1 (GalNAc)1 (Neu5Ac)1 (Ser/Thr)1. CMP-N-acetylneuraminate + Thomsen-Friedenreich antigen <=> CMP + G10794 (R12704, EC 2.4.3.3). Catalysed by alpha-N-acetylgalactosaminide alpha-2,6-sialyltransferase (sialyltransferase 7A): ST6GALNAC1; alpha-N-acetylgalactosaminide alpha-2,6-sialyltransferase (sialyltransferase 7B): ST6GALNAC2, 116834890.
  Thomsen-Friedenreich antigen => (Gal)1 (GalNAc)1 (GlcNAc)1 (Ser/Thr)1. UDP-N-acetyl-D-glucosamine + Thomsen-Friedenreich antigen <=> UDP + G13153 (R12705). Catalysed by beta-1,3-N-acetylglucosaminyltransferase 3: B3GNT3 (116833222).
  (GalNAc)1 (GlcNAc)1 (Ser/Thr)1 => (Gal)1 (GalNAc)1 (GlcNAc)1 (Ser/Thr)1. UDP-D-galactose + G00031 <=> UDP + G00032 (R07628, EC 2.4.1.-). Catalysed by beta-1,4-galactosyltransferase 5: B4GALT5 (116838657).
